AGORA2 Bacteroides uniformis ERR2221253: Arginine and proline metabolism
Organism: Bacteroides uniformis ERR2221253
15 reactions and 16 genes.

reaction | equation | compartment | EC | gene rule | PMID
5DOAN: 5-deoxyadenosine nuclosidase | 5-Deoxyadenosine + Water => 5-deoxyribose + Adenine | cytosol | - | - | -
ACGK: acetylglutamate kinase | N-acetyl-L-glutamate(2-) + ATP => N-acetyl-L-gamma-glutamyl phosphate(3-) + ADP | cytosol | 2.7.2.8 | ERR2221253.contigs.RAST.CDS.2174 | -
ACOCT: N-acetylornithine carbamoyltransferase | N(2)-acetyl-L-ornithine + Carbamoyl phosphate => N-Acetyl-L-citrulline + hydrogenphosphate | cytosol | 2.1.3.9 | ERR2221253.contigs.RAST.CDS.800 | -
ACOTA: acetylornithine transaminase | N(2)-acetyl-L-ornithine + 2-Oxoglutarate <=> 2-acetamido-5-oxopentanoate + L-glutamate | cytosol | 2.6.1.11 | ERR2221253.contigs.RAST.CDS.820 | -
GLU5K: glutamate 5-kinase | ATP + L-glutamate => ADP + L-Glutamate 5-phosphate | cytosol | 2.7.2.11 | ERR2221253.contigs.RAST.CDS.802 | -
G5SDr: Glutamate-5-semialdehyde dehydrogenase, reversible | L-Glutamate 5-phosphate + proton + Nicotinamide adenine dinucleotide phosphate - reduced <=> L-Glutamate 5-semialdehyde + Nicotinamide adenine dinucleotide phosphate + hydrogenphosphate | cytosol | 1.2.1.41 | ERR2221253.contigs.RAST.CDS.801 | -
ARGDC: arginine decarboxylase | L-arginine + proton => agmatinium(2+) + Carbon dioxide | cytosol | 4.1.1.19 | ERR2221253.contigs.RAST.CDS.2173 | -
AGMD: Agmantine deiminase | agmatinium(2+) + Water => N-Carbamoylputrescine + Ammonium | cytosol | 3.5.3.12 | ERR2221253.contigs.RAST.CDS.2408 | -
EHGLAT: L-Erythro-4-Hydroxyglutamate:2-Oxoglutarate Aminotransferase | 2-Oxoglutarate + erythro-4-hydroxy-L-glutamate(1-) => 4-hydroxy-2-oxoglutarate(2-) + L-glutamate | cytosol | 2.6.1.1 | ERR2221253.contigs.RAST.CDS.739 or ERR2221253.contigs.RAST.CDS.1041 or ERR2221253.contigs.RAST.CDS.3128 or ERR2221253.contigs.RAST.CDS.911 | -
DDPGA: 2-dehydro-3-deoxy-phosphogluconate aldolase | 4-hydroxy-2-oxoglutarate(2-) <=> glyoxylate + Pyruvate | cytosol | 4.1.2.14 | ERR2221253.contigs.RAST.CDS.1908 and ERR2221253.contigs.RAST.CDS.1908 | -
MTAN: methylthioadenosine nucleosidase | 5-Methylthioadenosine + Water => 5-Methylthio-D-ribose + Adenine | cytosol | 3.2.2.16 | (ERR2221253.contigs.RAST.CDS.4082 or ERR2221253.contigs.RAST.CDS.2548) and (ERR2221253.contigs.RAST.CDS.2548 or ERR2221253.contigs.RAST.CDS.4082) | -
P5CRyr: L-ProlineNADP+ 5-oxidoreductase | Nicotinamide adenine dinucleotide phosphate + L-proline <=> 1-Pyrroline-5-carboxylate + 2 proton + Nicotinamide adenine dinucleotide phosphate - reduced | cytosol | 1.5.1.2 | ERR2221253.contigs.RAST.CDS.819 | -
PRO1x: L-ProlineNAD+ 5-Oxidoreductase | Nicotinamide adenine dinucleotide + L-proline => 1-Pyrroline-5-carboxylate + 2 proton + Nicotinamide adenine dinucleotide - reduced | cytosol | 1.5.1.2, 1.5.99.8 | ERR2221253.contigs.RAST.CDS.819 | -
SPMDAT1: Spermidine acetyltransferase | Acetyl-CoA + Spermidine => N(1)-acetylspermidinium(2+) + Coenzyme A + proton | cytosol | 2.3.1.57 | ERR2221253.contigs.RAST.CDS.3132 | -
SPMDAT2: Spermidine acetyltransferase (N8) | Acetyl-CoA + Spermidine => Coenzyme A + proton + N(8)-acetylspermidinium(2+) | cytosol | 2.3.1.57, 2.6.1.29 | ERR2221253.contigs.RAST.CDS.3132 | -

Genes: ERR2221253.contigs.RAST.CDS.2174, ERR2221253.contigs.RAST.CDS.800, ERR2221253.contigs.RAST.CDS.820, ERR2221253.contigs.RAST.CDS.2408, ERR2221253.contigs.RAST.CDS.2173, ERR2221253.contigs.RAST.CDS.1908, ERR2221253.contigs.RAST.CDS.739, ERR2221253.contigs.RAST.CDS.1041, ERR2221253.contigs.RAST.CDS.3128, ERR2221253.contigs.RAST.CDS.911, ERR2221253.contigs.RAST.CDS.801, ERR2221253.contigs.RAST.CDS.802, ERR2221253.contigs.RAST.CDS.4082, ERR2221253.contigs.RAST.CDS.2548, ERR2221253.contigs.RAST.CDS.819, ERR2221253.contigs.RAST.CDS.3132